Organism: Panicum hallii
Source: MapMan bin assignment (PLAZA 5.0)

Genes assigned to this bin (2):
- Pahal.1G050800
- Pahal.2G444600

MapMan bin: Protein biosynthesis > ribosome biogenesis > large ribosomal subunit (LSU) > LSU proteome > component RPL27a
Identifier: 17.1.2.1.28
Parent bin: Protein biosynthesis > ribosome biogenesis > large ribosomal subunit (LSU) > LSU proteome
